Phosphatidylinositol signaling pathway in Clarias magur

Class: Signal transduction. Proteins placed by automatic annotation (unreviewed entries).

Member. Genes: inpp4b (DAT39_012259, A0A8J4THP1)
  1D-myo-inositol 3,4-bisphosphate + H2O = 1D-myo-inositol 3-phosphate + phosphate [RHEA:43388]
Member. Genes: inpp4a (DAT39_008251, A0A8J4U8I2)
  1D-myo-inositol 3,4-bisphosphate + H2O = 1D-myo-inositol 3-phosphate + phosphate [RHEA:43388]
  1D-myo-inositol 1,3,4-trisphosphate + H2O = 1D-myo-inositol 1,3-bisphosphate + phosphate [RHEA:43392]
Member. Genes: DAT39_013935 (A0A8J4UF76)
  1D-myo-inositol 1,3,4-trisphosphate + H2O = 1D-myo-inositol 1,3-bisphosphate + phosphate [RHEA:43392]
  1D-myo-inositol 3,4-bisphosphate + H2O = 1D-myo-inositol 3-phosphate + phosphate [RHEA:43388]
